Organism: Homo sapiens
Source: HumanCyc 17.1
This pathway was predicted computationally in this organism.

Reactions in order:
1. H2O + trehalose => α-D-glucose + β-D-glucose (EC 3.2.1.28)
   enzyme: Trehalase, encoded by TREH; located in plasma membrane
   enzyme: trehalase precursor, gene not recorded
2. α-D-glucose <=> β-D-glucose (EC 5.1.3.3)
   enzyme: aldose 1-epimerase, encoded by GALM; evidence: experimental, PMID 12753898. Note: This enzyme catalyzes the interconversion of the α- and β-antomers of hexose sugars such as glucose and galactose, and is essential for normal carbohydrate metabolism and production of complex oligosaccharides. This cytosolic protein exhibits widespread expression in humans and when expressed in and purified from bacteria has been shown to exhibit a preference for galactose over glucose. [PMID 12753898]. The crystal structure has been solved and reveals a complex array of 29 β-strands, 25 classical reverse turns and 2 short α-helices [PMID 15026423]. mRNA expression has been shown to be regulated by retinoic acid in human myeloid cells in culture, which may be important in differentiation of energy utilization or synthesis of glycoproteins [PMID 18052213].
3. ATP + β-D-glucose => ADP + H+ + β-D-glucose 6-phosphate (EC 2.7.1.2)
   enzyme: glucose phosphorylase, encoded by GCK; evidence: experimental, PMID 8325892. Note: In vertebrates there are four distinct isoenzymes of hexokinase designated hexokinase-1, hexokinase-2, hexokinase-3 and glucokinase. Hexokinase 1 to 3 are 100 kDa proteins thought to have arisen through duplication and tandem fusion of an ancestral hexokinase gene encoding a 50 kDa protein [PMID 12756287]. These enzymes catalyze the phosphorylation of glucose to glucose-6-phosphate [PMID 1637300]. Unlike hexokinases 1 to 3, glucokinase also known as hexokinase 4, is a 50 kDa enzyme. The G-10187 gene encoding the enzyme was shown to exist as a single copy containing 12 exons, including two tissue-specific first exons (one active in islet β-cells and the other active in liver) and one optional cassette exon which was expressed as a minor form in the liver [PMID 1354840]. Glucokinase catalyzes the initial step in utilization of glucose by both pancreatic β-cells and liver. It is also a major component of glucose sensing in pancreatic islet β-cells,which controls insulin secretion [PMID 12101177]. The role of hepatic glucokinase is to provide G-6-P for the synthesis of glycogen [PMID 16403021]. Pancreatic glucokinase is involved in the modulation of insulin secretion [PMID 8227324]. Alternative promoter usage enables the glucokinase gene to be regulated by insulin in the liver and glucose in the β-cell [PMID 2550428]. This facilitates a crucial feedback loop for maintaining glucose homeostasis that is subject to allosteric regulation. Glucokinase has a very large Km for glucose, ensuring that the enzyme is active only when glucose is abundant. Purified rat glucokinase preferred the α-anomer of D-glucose with significantly lower Km values and higher Vmax [PMID 3902008]. Similarly, glucokinase has a higher affinity for α-D-mannose than for β-D-mannose [PMID 6317500]. Maturity-onset diabetes of the young type II (MODY2) is a form of diabetes caused by defects in GCK function in both liver and pancreatic β cell as opposed to MODY, an autosomal dominant disease which begins in early life and is characterized by a defect in insulin secretion [PMID 11237213][PMID 12442280][PMID 8325892]. Familial hyperinsulinemic hypoglycemia type 3 (HHF3) also known as persistent hyperinsulinemic hypoglycemia of infancy (PHHI) or congenital hyperinsulinism is also caused by defects in GCK. It is the most common cause of persistent hypoglycemia in infancy which can cause brain damage if not treated early [PMID 9435328].
   enzyme: Putative hexokinase HKDC1, encoded by HKDC1
   follows step 1

Genes (7): TREH, GALM, GCK, HKDC1, HK1, HK2, HK3

Pathway name: trehalose degradation II (trehalase)

Identifier: PWY0-1182
Pathway class: Trehalose Degradation
Evidence: computational
